Glycerophospholipid metabolism in Pseudoclavibacter caeni

Class: Membrane lipid metabolism. Proteins placed by automatic annotation (unreviewed entries).

Member: glycerol-3-phosphate dehydrogenase [NAD(P)(+)] (EC 1.1.1.94); glycerol-3-phosphate dehydrogenase (NAD(+)) (EC 1.1.1.8). Genes: gpsA (F8O02_04820, A0A7C8FXY4)
  sn-glycerol 3-phosphate + NAD(+) = dihydroxyacetone phosphate + NADH + H(+) [RHEA:11092]
  sn-glycerol 3-phosphate + NADP(+) = dihydroxyacetone phosphate + NADPH + H(+) [RHEA:11096]
